L-proline biosynthesis in Aspergillus violaceofuscus CBS 115571

Class: Amino-acid biosynthesis. Proteins placed by automatic annotation (unreviewed entries).

Sub-pathway: L-glutamate 5-semialdehyde from L-glutamate
Step 2 of 2: glutamate-5-semialdehyde dehydrogenase (EC 1.2.1.41). Genes: BO99DRAFT_187761 (A0A2V5I0Z6)
  L-glutamate 5-semialdehyde + phosphate + NADP(+) = L-glutamyl 5-phosphate + NADPH + H(+) [RHEA:19541]

Sub-pathway: L-glutamate 5-semialdehyde from L-ornithine
Step 1 of 1: ornithine aminotransferase (EC 2.6.1.13). Genes: BO99DRAFT_326006 (A0A2V5IR22)
  a 2-oxocarboxylate + L-ornithine = L-glutamate 5-semialdehyde + an L-alpha-amino acid [RHEA:13877]

Sub-pathway: L-proline from L-glutamate 5-semialdehyde
Step 1 of 1: pyrroline-5-carboxylate reductase (EC 1.5.1.2). Genes: BO99DRAFT_357694 (A0A2V5I934)
  L-proline + NADP(+) = (S)-1-pyrroline-5-carboxylate + NADPH + 2 H(+) [RHEA:14109]
